# Cell cycle organisation > DNA replication > initiation > GINS DNA replication fork maintenance complex > component PSF1

Organism: Chara braunii
Source: MapMan bin assignment (PLAZA 5.0)

Genes assigned to this bin (1):
- CBR_g20274

Identifier: 13.2.2.5.1
Parent bin: Cell cycle organisation > DNA replication > initiation > GINS DNA replication fork maintenance complex
